Organism: Pisum sativum
Source: MapMan bin assignment (PLAZA 5.0)

Genes assigned to this bin (1):
- Psat1g033720

MapMan bin: RNA biosynthesis > RNA polymerase II-dependent transcription > transcription initiation > SNAP snRNA transcription factor complex > component SNAPC4
Identifier: 15.3.3.7.3
Parent bin: RNA biosynthesis > RNA polymerase II-dependent transcription > transcription initiation > SNAP snRNA transcription factor complex
